Organism: Eucalyptus grandis
Source: EgrandisCyc enzyme list, placed on PMN pathways by enzyme name (computationally predicted pathway/genome database)

Reactions in order:
1. (2S)-naringenin + dioxygen + NADPH => apigenin + NADP+ + 2 H2O (EC 1.14.13)
   enzyme: apigenin synthase, encoded by Eucgr.B02410, Eucgr.B02408
2. S-adenosyl-L-methionine + apigenin => S-adenosyl-L-homocysteine + genkwanin (EC 2.1.1)
   no enzyme is linked to this step in the database
3. genkwanin + dioxygen + NADPH + H+ => scutellarein 7-methyl ether + H2O + NADP+ (EC 1.14.13)
   enzyme: genkwanin 6-hydroxylase, encoded by Eucgr.H01953, Eucgr.H00761, Eucgr.F01496, Eucgr.F01486, Eucgr.F02407, Eucgr.F02406, Eucgr.F01487, Eucgr.F01484, Eucgr.F01493, Eucgr.F01490, Eucgr.J01518, Eucgr.L00956, Eucgr.L00958, Eucgr.H03582, Eucgr.H03584
4. S-adenosyl-L-methionine + scutellarein 7-methyl ether => cirsimaritin + S-adenosyl-L-homocysteine + H+ (EC 2.1.1)
   no enzyme is linked to this step in the database
5. S-adenosyl-L-methionine + cirsimaritin => salvigenin + S-adenosyl-L-homocysteine + H+ (EC 2.1.1)
   no enzyme is linked to this step in the database
6. S-adenosyl-L-methionine + scutellarein 7-methyl ether => ladanein + S-adenosyl-L-homocysteine + H+ (EC 2.1.1)
   no enzyme is linked to this step in the database
   follows step 3
7. S-adenosyl-L-methionine + genkwanin => H+ + apigenin-7,4'-dimethyl ether + S-adenosyl-L-homocysteine (EC 2.1.1)
   no enzyme is linked to this step in the database
   follows step 2
8. apigenin-7,4'-dimethyl ether + dioxygen + NADPH + H+ => ladanein + H2O + NADP+ (EC 1.14.13)
   enzyme: apigenin-7,4'-dimethyl ether 6-hydroxylase, encoded by Eucgr.H01953, Eucgr.H00761, Eucgr.F01496, Eucgr.F01486, Eucgr.F02407, Eucgr.F02406, Eucgr.F01487, Eucgr.F01484, Eucgr.F01493, Eucgr.F01490, Eucgr.J01518, Eucgr.L00956, Eucgr.L00958, Eucgr.H03582, Eucgr.H03584
9. S-adenosyl-L-methionine + ladanein => H+ + salvigenin + S-adenosyl-L-homocysteine (EC 2.1.1)
   no enzyme is linked to this step in the database
   follows step 6, 7

Genes (17): Eucgr.B02410, Eucgr.B02408, Eucgr.H01953, Eucgr.H00761, Eucgr.F01496, Eucgr.F01486, Eucgr.F02407, Eucgr.F02406, Eucgr.F01487, Eucgr.F01484, Eucgr.F01493, Eucgr.F01490, Eucgr.J01518, Eucgr.L00956, Eucgr.L00958, Eucgr.H03582, Eucgr.H03584

This is the pathway salvigenin biosynthesis

Identifier: PWY-7325
Pathway class: Flavone Biosynthesis
Linked pathways: naringenin -> flavonoid biosynthesis
Evidence in the reference record: computational

Summary (from the reference record of this pathway):
Salvigenin is a flavonoid found in sweet basil (Ocimum basilicum) and numerous other plant species [PMID 20804824, 21893325, 22923679]. Flavonoids are found throughout the plant kingdom where they play diverse and important physiological roles [PMID 21880658]. Many of these structurally diverse compounds also have an impact on human health and the enzymes involved in their production are attractive candidates for metabolic engineering [PMID 21732240]. Notably, salvigenin has neuroprotective effects, likely due to its antioxidant activity [PMID 22899171]. Flavone metabolism in basil appears to occur in complex manner. While apigenin appears to be a general precursor of this pathway multiple routes with varying orders of hydroxylation and methylation seem to be involved in the production of salvigenin [PMID 23184958]. A similar pattern is found in the downstream nevadensin biosynthesis pathway [PMID 23747095]. Both of these pathways take place in the peltate trichomes on basil leaves [PMID 23184958]. The pathway has been delineated based on the experimental approach of integrating biochemical, metabolic and transcript data which provide insights into substrate preferences for the various O-methyltransferases and metabolite fluxes within the metabolic network of salvigenin biosynthesis. The occurrence and availability of accumulating intermediates (genkwanin, apigenin-7,4'-dimethyl ether, ladanein, cirsimaritin and salvigenin) and key compounds such as apigenin and scutellarein 7-methyl ether obtained from metabolite profiles in connection with substrate affinities of 7-O (FOMT1+2), 6-O (FOMT4+6), and 4'-O-methyltransferases (FOMT3+5) directs the order of the metabolite decoration with methyl and hydroxyl groups in this pathway and indicates the most favorable biosynthetic route [PMID 22923679].
